Organism: Gloeocapsopsis dulcis AAB1, genome GCA_032163395.1 (Cyanobacteriota); 23 of 26 orthologous groups of one pathway present.

- AlaS, Alanyl-tRNA synthetase (COG0013; EC 6.1.1.7): P0S91_25025 (WNN89456.1, 878 aa)
  tRNA(Ala) + L-alanine + ATP = L-alanyl-tRNA(Ala) + AMP + diphosphate
- AsnS, Aspartyl/asparaginyl-tRNA synthetase (COG0017; EC 6.1.1.22): P0S91_14240 (WNN87487.1, 462 aa)
  tRNA(Asn) + L-asparagine + ATP = L-asparaginyl-tRNA(Asn) + AMP + diphosphate + H(+)
- ArgS, Arginyl-tRNA synthetase (COG0018; EC 6.1.1.19): P0S91_11090 (WNN91573.1, 585 aa), P0S91_15765 (WNN87767.1, 298 aa)
  tRNA(Arg) + L-arginine + ATP = L-arginyl-tRNA(Arg) + AMP + diphosphate
- AspS, Aspartyl-tRNA synthetase (COG0173; EC 6.1.1.12): P0S91_18205 (WNN88212.1, 595 aa)
  tRNA(Asp) + L-aspartate + ATP = L-aspartyl-tRNA(Asp) + AMP + diphosphate
- CysS, Cysteinyl-tRNA synthetase (COG0215; EC 6.1.1.16): P0S91_15035 (WNN87628.1, 482 aa), P0S91_26000 (WNN92312.1, 486 aa)
  tRNA(Cys) + L-cysteine + ATP = L-cysteinyl-tRNA(Cys) + AMP + diphosphate
- GatA, Asp-tRNAAsn/Glu-tRNAGln amidotransferase A subunit or related amidase (COG0154; EC 6.3.5.7): P0S91_00780 (WNN89669.1, 430 aa), P0S91_00805 (WNN89674.1, 469 aa), P0S91_05000 (WNN90447.1, 465 aa), P0S91_05915 (WNN90618.1, 456 aa), P0S91_11265 (WNN91605.1, 484 aa), P0S91_24790 (WNN89410.1, 479 aa), P0S91_26695 (WNN92359.1, 506 aa), P0S91_26745 (WNN92173.1, 76 aa)
  L-glutamyl-tRNA(Gln) + L-glutamine + ATP + H2O = L-glutaminyl-tRNA(Gln) + L-glutamate + ADP + phosphate + H(+)
- GatB, Asp-tRNAAsn/Glu-tRNAGln amidotransferase B subunit (COG0064): P0S91_24750 (WNN89403.1, 494 aa)
- GatC, Asp-tRNAAsn/Glu-tRNAGln amidotransferase C subunit (COG0721): P0S91_15640 (WNN91987.1, 97 aa)
- GlyS, Glycyl-tRNA synthetase beta subunit (COG0751; EC 6.1.1.14): P0S91_18210 (WNN88213.1, 713 aa)
  tRNA(Gly) + glycine + ATP = glycyl-tRNA(Gly) + AMP + diphosphate
- GlyQ, Glycyl-tRNA synthetase alpha subunit (COG0752; EC 6.1.1.14): P0S91_00220 (WNN92076.1, 299 aa)
  tRNA(Gly) + glycine + ATP = glycyl-tRNA(Gly) + AMP + diphosphate
- HisS, Histidyl-tRNA synthetase (COG0124; EC 6.1.1.21): P0S91_18545 (WNN88274.1, 425 aa)
  tRNA(His) + L-histidine + ATP = L-histidyl-tRNA(His) + AMP + diphosphate + H(+)
- IleS, Isoleucyl-tRNA synthetase (COG0060; EC 6.1.1.5): P0S91_16820 (WNN87957.1, 1094 aa)
  tRNA(Ile) + L-isoleucine + ATP = L-isoleucyl-tRNA(Ile) + AMP + diphosphate
- LeuS, Leucyl-tRNA synthetase (COG0495; EC 6.1.1.4): P0S91_05285 (WNN90500.1, 860 aa)
  tRNA(Leu) + L-leucine + ATP = L-leucyl-tRNA(Leu) + AMP + diphosphate
- LysU, Lysyl-tRNA synthetase (class II) (COG1190; EC 6.1.1.6): P0S91_16060 (WNN87820.1, 577 aa)
  tRNA(Lys) + L-lysine + ATP = L-lysyl-tRNA(Lys) + AMP + diphosphate
- MetG, Methionyl-tRNA synthetase (COG0143; EC 6.1.1.10): P0S91_09735 (WNN91324.1, 533 aa)
  tRNA(Met) + L-methionine + ATP = L-methionyl-tRNA(Met) + AMP + diphosphate
- PheS, Phenylalanyl-tRNA synthetase alpha subunit (COG0016; EC 6.1.1.20): P0S91_00330 (WNN89585.1, 333 aa)
  tRNA(Phe) + L-phenylalanine + ATP = L-phenylalanyl-tRNA(Phe) + AMP + diphosphate + H(+)
- PheT, Phenylalanyl-tRNA synthetase beta subunit (COG0072; EC 6.1.1.20): P0S91_23305 (WNN89141.1, 814 aa)
  tRNA(Phe) + L-phenylalanine + ATP = L-phenylalanyl-tRNA(Phe) + AMP + diphosphate + H(+)
- ProS, Prolyl-tRNA synthetase (COG0442; EC 6.1.1.15): P0S91_22940 (WNN89074.1, 602 aa)
  tRNA(Pro) + L-proline + ATP = L-prolyl-tRNA(Pro) + AMP + diphosphate
- SerS, Seryl-tRNA synthetase (COG0172; EC 6.1.1.11): P0S91_06085 (WNN90650.1, 430 aa)
  (1) tRNA(Ser) + L-serine + ATP = L-seryl-tRNA(Ser) + AMP + diphosphate + H(+). (2) tRNA(Sec) + L-serine + ATP = L-seryl-tRNA(Sec) + AMP + diphosphate + H(+)
- TrpS, Tryptophanyl-tRNA synthetase (COG0180; EC 6.1.1.2): P0S91_06925 (WNN90802.1, 344 aa), P0S91_14700 (WNN87570.1, 335 aa), P0S91_14810 (WNN87591.1, 137 aa)
  tRNA(Trp) + L-tryptophan + ATP = L-tryptophyl-tRNA(Trp) + AMP + diphosphate + H(+)
- TyrS, Tyrosyl-tRNA synthetase (COG0162; EC 6.1.1.1): P0S91_04135 (WNN90294.1, 418 aa)
  tRNA(Tyr) + L-tyrosine + ATP = L-tyrosyl-tRNA(Tyr) + AMP + diphosphate + H(+)
- ThrS, Threonyl-tRNA synthetase (COG0441; EC 6.1.1.3): P0S91_09580 (WNN91295.1, 607 aa), P0S91_26055 (WNN92322.1, 624 aa)
  tRNA(Thr) + L-threonine + ATP = L-threonyl-tRNA(Thr) + AMP + diphosphate + H(+)
- ValS, Valyl-tRNA synthetase (COG0525; EC 6.1.1.9): P0S91_21875 (WNN88884.1, 912 aa)
  tRNA(Val) + L-valine + ATP = L-valyl-tRNA(Val) + AMP + diphosphate
Not found in this genome: GRS1 (COG0423), LysS (COG1384), SepRS (COG2024)

Pathway or system: Aminoacyl-tRNA synthetases.
